Organism: Phyllostachys edulis
Source: MapMan bin assignment (PLAZA 5.0)

Genes assigned to this bin (2):
- PH02Gene13279
- PH02Gene19666

MapMan bin: RNA processing > RNA surveillance > mRNA deadenylation-dependent decay > mRNA decapping complex > regulatory component DCP5
Identifier: 16.4.2.2.3
Parent bin: RNA processing > RNA surveillance > mRNA deadenylation-dependent decay > mRNA decapping complex
